Organism: Roseovarius albus. Proteins placed by automatic annotation (unreviewed entries).

Sub-pathway: (S)-dihydroorotate from bicarbonate
Step 1 of 3: carbamoyl-phosphate synthase (glutamine-hydrolyzing) (EC 6.3.5.5); glutaminase (EC 3.5.1.2). Genes: carA (ROA7450_02517, A0A1X6ZGW6)
  hydrogencarbonate + L-glutamine + 2 ATP + H2O = carbamoyl phosphate + L-glutamate + 2 ADP + phosphate + 2 H(+) [RHEA:18633]
  L-glutamine + H2O = L-glutamate + NH4(+) [RHEA:15889]
Step 1 of 3: carbamoyl-phosphate synthase (glutamine-hydrolyzing) (EC 6.3.5.5); carbamoyl-phosphate synthase (ammonia) (EC 6.3.4.16). Genes: carB (ROA7450_03690, A0A1X7A4U8)
  hydrogencarbonate + L-glutamine + 2 ATP + H2O = carbamoyl phosphate + L-glutamate + 2 ADP + phosphate + 2 H(+) [RHEA:18633]
  hydrogencarbonate + NH4(+) + 2 ATP = carbamoyl phosphate + 2 ADP + phosphate + 2 H(+) [RHEA:18029]
Step 2 of 3: aspartate carbamoyltransferase (EC 2.1.3.2). Genes: pyrB (ROA7450_00778, A0A1X6YHK5)
  carbamoyl phosphate + L-aspartate = N-carbamoyl-L-aspartate + phosphate + H(+) [RHEA:20013]
Step 3 of 3: dihydroorotase (EC 3.5.2.3). Genes: pyrC_2 (ROA7450_02363, A0A1X6ZCI5)
  (S)-dihydroorotate + H2O = N-carbamoyl-L-aspartate + H(+) [RHEA:24296]

Sub-pathway: orotate from (S)-dihydroorotate (quinone route)
Step 1 of 1: dihydroorotate dehydrogenase (quinone) (EC 1.3.5.2). Genes: pyrD (ROA7450_00795, A0A1X6YIU9)
  (S)-dihydroorotate + a quinone = orotate + a quinol [RHEA:30187]

Sub-pathway: UMP from orotate
Step 1 of 2: orotate phosphoribosyltransferase (EC 2.4.2.10). Genes: pyrE (ROA7450_02362, A0A1X6ZEV3)
  orotidine 5'-phosphate + diphosphate = orotate + 5-phospho-alpha-D-ribose 1-diphosphate [RHEA:10380]
Step 2 of 2: orotidine-5'-phosphate decarboxylase (EC 4.1.1.23). Genes: pyrF (ROA7450_04026, A0A1X7A731)
  orotidine 5'-phosphate + H(+) = UMP + CO2 [RHEA:11596]

Pathway: UMP biosynthesis via de novo pathway (pyrimidine metabolism) in Roseovarius albus.
